EMBL GEMs Chlamydophila pneumoniae CWL029, a genome-scale metabolic model of Chlamydophila pneumoniae CWL029: subsystems with one or two reactions
The model file names no subsystems; reactions are grouped by the subsystem or pathway that their identifiers have in BiGG, VMH, KEGG or MetaCyc, so a group may be only a fragment of its pathway.

- CoA + 3-Oxoadipyl-CoA → Acetyl-CoA + Succinyl-CoA in the cytosol. 3-oxoadipyl-CoA thiolase (EC 2.3.1.174), no gene assigned.
Subsystem: Benzoate degradation

- H2O + NAD+ + 2-Hydroxy-5-carboxymethylmuconate-Semialdehyde → 2 H+ + NADH + 5-Carboxymethyl-2-hydroxymuconate in the cytosol. 4 carboxy 2 hydroxymuconate 6 semialdehyde dehydrogenase (EC 1.2.1.60), no gene assigned.
- 5-Carboxymethyl-2-hydroxymuconate → 5-Carboxy-2-oxohept-3-enedioate in the cytosol. 5 carboxymethyl 2 hydroxymuconate delta isomerase (EC 5.3.3.10), no gene assigned.
Subsystem: Tyrosine metabolism

- Acetyl-CoA + L-Glutamate → N-Acetyl-L-glutamate + CoA + H+ in the cytosol. N-acetylglutamate synthase (EC 2.3.1.1), no gene assigned.
- L-Arginine + H+ → Agmatine + CO2 in the cytosol. Arginine decarboxylase (EC 4.1.1.19), encoded by NP_225226.1.
Subsystem: Arginine and proline metabolism

- N2-Acetyl-L-ornithine + H2O → Acetate + L Ornithine in the cytosol. Acetylornithine deacetylase (EC 3.5.1.14, 3.5.1.16), encoded by NP_225174.1.
- N2-Acetyl-L-ornithine + L-Glutamate ⇌ N-Acetyl-L-glutamate + L Ornithine in the cytosol. Ornithine transacetylase (EC 2.3.1.35), no gene assigned.
Subsystem: Amino acids and related molecules

- AMP + Inorganic triphosphate ⇌ ADP + Diphosphate in the cytosol. Adenylate kinase (Inorganic triphosphate) (EC 2.7.4.3), encoded by NP_224453.1.
- ATP + Ammonium + UTP → ADP + CTP + 2 H+ + Phosphate in the cytosol. CTP synthase  NH3 (EC 6.3.4.2), encoded by NP_224445.1.
Subsystem: Nucleotide Metabolism

- DAMP + DATP ⇌ 2 DADP in the cytosol. Adenylate kinase (d form), encoded by NP_224453.1.
- CTP + DCMP ⇌ CDP + DCDP in the cytosol. Adenylate kinase, no gene assigned.
Subsystem: Nucleotides

- D-Alanyl-D-alanine + H2O → 2 D-Alanine in the cytosol. D-alanine-D-alanine dipeptidase (EC 3.4.13.22), encoded by NP_224868.1.
Subsystem: Murein Recycling

- Ornithine [cytosol] + L-Arginine [extracellular space] ⇌ L-Arginine [cytosol] + Ornithine [extracellular space]. Arginine/ornithine antiporter, encoded by NP_225225.1.
Subsystem: ARG transport

- 4-Phospho-L-aspartate + H+ + NADPH → L-Aspartate 4-semialdehyde + NADP+ + Phosphate in the cytosol. Aspartate semialdehyde dehydrogenase  irreversible (EC 1.2.1.11), encoded by NP_225242.1.
- 2-Oxoglutarate + L-Aspartate ⇌ L-Glutamate + Oxaloacetate in the cytosol. Aspartate transaminase (EC 2.6.1.1), encoded by NP_224691.1 or NP_224936.1.
Subsystem: Alanine and Aspartate Metabolism

- ATP + Deoxyadenosine → ADP + DAMP + H+ in the cytosol. Deoxyadenosine kinase (EC 2.7.1.76), no gene assigned.
Subsystem: Purine metabolism

- Dihydroneopterin → Glycolaldehyde + 2 Amino 4 hydroxy 6 hydroxymethyl 7 8 dihydropteridine in the cytosol. Dihydroneopterin aldolase, no gene assigned.
- 4-Aminobenzoate + 2 Amino 4 hydroxy 6 hydroxymethyl 7 8 dihydropteridine → Dihydropteroate + H2O in the cytosol. Dihydropteroate synthase, no gene assigned.
Subsystem: Folate biosynthesis

- CoA + 2 H2O + 1,2-Dihydroxy-1,2-dihydrophenylacetyl-CoA → (3S)-3-Hydroxyadipyl-CoA + Acetyl-CoA + H+ + H2 in the cytosol. 1,2-Dihydroxy-1,2-dihydrophenylacetyl-CoA Hydratase/Isomerase/Ketothiolase complex, no gene assigned.
Subsystem: Phenylacetyl-CoA pathway

- Farnesyl diphosphate + 7 Isopentenyl diphosphate → 7 Diphosphate + All trans Decaprenyl diphosphate in the cytosol. Decaprenyl synthase (EC 2.5.1.91), encoded by NP_224762.1.
- Isopentenyl diphosphate + All trans Decaprenyl diphosphate → Diphosphate + Undecaprenyl diphosphate in the cytosol. Undecaprenyl-diphosphate synthase, encoded by NP_224762.1.
Subsystem: Polyprenyl Metabolism

- ATP + CoA + Octadecenoate (n-C18:1) → AMP + Octadecenoyl-CoA (n-C18:1CoA) + Diphosphate in the cytosol. Fatty acid  CoA ligase  octadecenoate, no gene assigned.
Subsystem: Fatty acid activation

- 3 H+ + Malonyl-[acyl-carrier protein] + 2 NADPH + Octadecanoyl-ACP (n-C18:0ACP) → Acyl carrier protein + CO2 + H2O + 2 NADP+ + Eicosanoyl-ACP (n-C20:0) in the cytosol. Fatty acid biosynthesis (n-C20:0), no gene assigned.
Subsystem: Fatty acid synthesis

- D-Fructose 1-phosphate ⇌ Dihydroxyacetone phosphate + D-Glyceraldehyde in the cytosol. D Fructose 1 phosphate D glyceraldehyde 3 phosphate lyase (EC 4.1.2.13), no gene assigned.
Subsystem: Fructose and mannose metabolism

- Glycine + H+ + Lipoylprotein → CO2 + S Aminomethyldihydrolipoylprotein in the cytosol. Glycine-cleavage complex (EC 1.4.4.2), no gene assigned.
Subsystem: Glycine, serine and threonine metabolism

- 5,6,7,8-Tetrahydrofolate + S Aminomethyldihydrolipoylprotein → 5,10-Methylenetetrahydrofolate + Ammonium + Dihydrolipolprotein in the cytosol. Glycine cleavage complex (EC 2.1.2.10), no gene assigned.
Subsystem: One carbon pool by folate

- ATP + L-Glutamate + Ammonium → ADP + L-Glutamine + H+ + Phosphate in the cytosol. Glutamine synthetase (EC 6.3.1.2), no gene assigned.
- L-Glutamate + H+ → 4-Aminobutanoate + CO2 in the cytosol. Glutamate Decarboxylase (EC 4.1.1.15), encoded by NP_225226.1.
Subsystem: Glutamate metabolism

- 4-Aminobutanoate [cytosol] + L-Glutamate [extracellular space] ⇌ L-Glutamate [cytosol] + 4-Aminobutanoate [extracellular space]. 4-aminobutyrate/glutamate antiport, encoded by NP_224487.1.
Subsystem: Putative Transporters

- D-Glyceraldehyde + H2O + NAD+ → (R)-Glycerate + 2 H+ + NADH in the cytosol. D-Glyceraldehyde dehydrogenase (EC 1.2.1.3), no gene assigned.
Subsystem: Glycerolipid metabolism

- CO2 + H2O ⇌ H+ + Bicarbonate in the cytosol. HCO3 equilibration reaction (EC 4.2.1.1), spontaneous (no gene).
Subsystem: Butanoate metabolism

- LL-2,6-Diaminoheptanedioate + 2-Oxoglutarate → L-Glutamate + H+ + H2O + 2,3,4,5-Tetrahydrodipicolinate in the cytosol. LL-diaminopimelate aminotransferase (EC 2.6.1.83), encoded by NP_224691.1.
- ATP + CoA + 4-Hydroxyphenylacetate → AMP + Diphosphate + 4 Hydroxyphenylacetyl CoA C29H42N7O18P3S in the cytosol. Phenylacetate-CoA ligase (hydroxyphenylacetate) (EC 6.2.1.-), no gene assigned.
Subsystem: Amino Acid Metabolism

- H2O + Maltose → 2 D-Glucose in the cytosol. Alpha glucosidase (EC 3.2.1.20), encoded by NP_224531.1.
Subsystem: Starch and sucrose metabolism

- FADH2 + H+ + 5,10-Methylenetetrahydrofolate → 5-Methyltetrahydrofolate + FAD in the cytosol. 5,10-methylenetetrahydrofolate reductase (FADH2) (EC 1.7.99.5), no gene assigned.
- 3 FAD + Protoporphyrinogen IX → 3 FADH2 + Protoporphyrin in the cytosol. Protoporphyrinogen oxidase (anaerobic, FAD), encoded by NP_225083.1.
Subsystem: Vitamins and Cofactor Biosynthesis

- DTTP + NAD+ → DTDP + H+ + NADP+ in the cytosol. NAD kinase  dTTP (EC 2.7.1.23), no gene assigned.
Subsystem: Nucleotides and nucleic acids

- ATP + H2O → ADP + H+ + Phosphate in the cytosol. Nucleoside-triphosphatase (ATP) (EC 3.6.4.9), encoded by NP_224699.1 or NP_225192.1.
- ATP + H2O → ADP + H+ + Phosphate in the cytosol. ATP maintenance requirement (EC 3.6.1.15, 3.6.1.3, 3.6.1.5), spontaneous (no gene).
Subsystem: Biomass and maintenance functions

- Nitrate + Reduced thioredoxin → H2O + Nitrite + Oxidized thioredoxin in the cytosol. NTRARz, encoded by NP_224973.1.
Subsystem: Nitrite metabolism

- 3 Menaquinol 8 [cytosol] + 2 H+ [periplasm] + Nitrite [periplasm] → 3 Menaquinone 8 [cytosol] + 2 H2O [periplasm] + Ammonium [periplasm]. Nitrite Reductase (Menaquinole-8, periplasm), no gene assigned.
Subsystem: Nitrogen metabolism

- H+ + Pyruvate + Lipoamide → CO2 + S-Acetyldihydrolipoamide in the cytosol. Pyruvate dehydrogenase (lipoamide) (EC 1.2.4.1), encoded by NP_224510.1.
- CoA + S-Acetyldihydrolipoamide ⇌ Acetyl-CoA + Dihydrolipoamide in the cytosol. Pyruvate dehydrogenase (dihydrolipoamide) reversible (EC 2.3.1.12), no gene assigned.
Subsystem: Gluconeogenesis

- NAD+ + Dihydrolipoamide → H+ + NADH + Lipoamide in the cytosol. Pyruvate dehydrogenase (dihydrolipoamide dehydrogenase) reversible (EC 1.8.1.4), encoded by NP_225028.1.
Subsystem: TCA cycle

- H2 + O2 + Phenylacetyl-CoA → 1,2-Dihydroxy-1,2-dihydrophenylacetyl-CoA in the cytosol. Phenylacetyl-CoA oxygenase/reductase, no gene assigned.
Subsystem: Phenylalanine metabolism

- ATP + Bicarbonate + Propanoyl-CoA → ADP + H+ + (S)-Methylmalonyl-CoA + Phosphate in the cytosol. Propionyl-CoA carboxylase (EC 6.4.1.3), no gene assigned.
Subsystem: Propanoate metabolism

- ATP + D-Ribulose → ADP + H+ + D-Ribulose 5-phosphate in the cytosol. RBK Dr (EC 2.7.1.16, 2.7.1.47), no gene assigned.
Subsystem: Pentose and glucuronate interconversions

- Isochorismate + Succinic semialdehyde → 2-Succinyl-6-hydroxy-2,4-cyclohexadiene-1-carboxylate + Pyruvate in the cytosol. SHCHCS, no gene assigned.
Subsystem: Cofactor Metabolism

- H+ + NADPH + Succinyl-CoA ⇌ CoA + NADP+ + Succinic semialdehyde in the cytosol. Succinyl-coA reductase (NADPH) (EC 1.2.1.76), no gene assigned.
Subsystem: Oxidoreduction of electron transfer metabolites

- Acetate + Succinyl-CoA ⇌ Acetyl-CoA + Succinate in the cytosol. Succinyl-CoA:acetate CoA transferase (EC 2.8.3.18), no gene assigned.
Subsystem: Pyruvate metabolism

- 4 H+ + 3 NADPH + Sulfite → 3 H2O + Hydrogen sulfide + 3 NADP+ in the cytosol. Sulfite reductase  NADPH2 (EC 1.8.1.2), encoded by NP_224744.1.
Subsystem: Phosphate and sulfur

- H+ + L-tartrate → CO2 + (R)-Glycerate in the cytosol. Tartrate decarboxylase (EC 4.1.1.73), no gene assigned.
Subsystem: Carbohydrates and related molecules

- Hydrogen peroxide + Reduced thioredoxin → 2 H2O + Oxidized thioredoxin in the cytosol. Hydrogen peroxide reductase (thioredoxin) (EC 1.11.1.16), encoded by NP_224855.1 and NP_224973.1.
Subsystem: Cofactor and Prosthetic Group Metabolism

- ATP [cytosol] + H2O [cytosol] + L-Threonine [extracellular space] → ADP [cytosol] + H+ [cytosol] + Phosphate [cytosol] + L-Threonine [cytosol]. L-threonine transport via ABC system, no gene assigned.
Subsystem: ATP-driven transport

- H+ + NADPH + Oxidized thioredoxin → NADP+ + Reduced thioredoxin in the cytosol. Thioredoxin reductase (NADPH) (EC 1.8.1.9), encoded by NP_224519.1 or NP_224855.1 or (NP_224519.1 and NP_224855.1).
Subsystem: Oxidative Phosphorylation

- 2-Oxoglutarate + L-Tryptophan ⇌ L-Glutamate + Indolepyruvate in the cytosol. Tryptophan transaminase (EC 2.6.1.27), encoded by NP_224936.1.
Subsystem: Tryptophan metabolism